Organism: Xanthomonas oryzae pv. oryzae PXO99A, genome GCF_000019585.2 (Gammaproteobacteria); 14 of 15 orthologous groups of one pathway present.

- NuoB, NADH:ubiquinone oxidoreductase 20 kD subunit (chain B) or related Fe-S oxidoreductase (COG0377; EC 7.1.1.2): PXO_RS16460 (WP_010371165.1, 184 aa)
- NuoD, NADH:ubiquinone oxidoreductase 49 kD subunit (chain D) (COG0649; EC 7.1.1.2): PXO_RS16450 (WP_011259748.1, 435 aa)
- NuoK, NADH:ubiquinone oxidoreductase subunit 11 or 4L (chain K) (COG0713; EC 7.1.1.2): PXO_RS16415 (WP_005914274.1, 101 aa)
- NuoA, NADH:ubiquinone oxidoreductase subunit 3 (chain A) (COG0838; EC 7.1.1.2): PXO_RS16465 (WP_011409060.1, 118 aa)
- NuoJ, NADH:ubiquinone oxidoreductase subunit 6 (chain J) (COG0839; EC 7.1.1.2): PXO_RS16420 (WP_011409056.1, 220 aa)
- NuoC, NADH:ubiquinone oxidoreductase 27 kD subunit (chain C) (COG0852; EC 7.1.1.2): PXO_RS16455 (WP_011259749.1, 250 aa)
- NuoH, NADH:ubiquinone oxidoreductase subunit 1 (chain H) (COG1005; EC 7.1.1.2): PXO_RS16430 (WP_011259744.1, 363 aa)
- NuoN, NADH:ubiquinone oxidoreductase subunit 2 (chain N) (COG1007; EC 7.1.1.2): PXO_RS16400 (WP_027703381.1, 486 aa)
- NuoM, NADH:ubiquinone oxidoreductase subunit 4 (chain M) (COG1008; EC 7.1.1.2): PXO_RS16405 (WP_011259740.1, 500 aa)
- NuoL, Membrane H+-translocase/NADH:ubiquinone oxidoreductase subunit 5 (chain L)/Multisubunit Na+/H+ antiporter, MnhA subunit (COG1009; EC 7.1.1.2): PXO_RS03655 (WP_011409522.1, 942 aa), PXO_RS11260 (WP_011258892.1, 523 aa), PXO_RS16410 (WP_012445531.1, 719 aa)
- NuoG, NADH dehydrogenase/NADH:ubiquinone oxidoreductase 75 kD subunit (chain G) (COG1034; EC 7.1.1.2): PXO_RS16435 (WP_011259745.1, 744 aa)
- NuoI, Formate hydrogenlyase subunit 6/NADH:ubiquinone oxidoreductase 23 kD subunit (chain I) (COG1143; EC 7.1.1.2): PXO_RS09580 (WP_012444765.1, 94 aa), PXO_RS16425 (WP_011409057.1, 162 aa)
- NuoF, NADH:ubiquinone oxidoreductase, NADH-binding 51 kD subunit (chain F) (COG1894; EC 7.1.1.2): PXO_RS16440 (WP_011259746.1, 444 aa)
- NuoE, NADH:ubiquinone oxidoreductase 24 kD subunit (chain E) (COG1905; EC 7.1.1.2): PXO_RS16445 (WP_011259747.1, 175 aa)
Not found in this genome: NDUFA12 (COG3761)

Pathway or system: NADH dehydrogenase.
